MapMan bin: Amino acid metabolism > degradation > threonine > threonine aldolase
Species: Allium sativum
Database: MapMan bin assignment (PLAZA 5.0)
Identifier: 4.2.5.1
Parent bin: Amino acid metabolism > degradation > threonine

Genes assigned to this bin (3):
- Asa7G02099
- Asa7G02098
- Asa8G05313
